Suzetrigine mechanism for pain relief
Organism: Pan troglodytes. WikiPathways WP5558.
This pathway was inferred from Homo sapiens pathway WP5558.gpml (WP5558_r140521) with a 100.0% conversion rate.
Classified as: pain receptor cell; drug pathway; peripheral sensory neuron; sensory neuron of dorsal root ganglion

Suzetrigine (trade name Journavx) is an oral medication used to manage moderate to severe acute pain. It is a non-opioid, small-molecule analgesic that functions by selectively inhibiting Nav1.8-dependent pain signaling pathways in the peripheral nervous system. Unlike opioids, suzetrigine is non-addictive.

Inspired by Figure 2 in Cho et al. (2025)00028-8).

Steps of the pathway:
- Na⁺ -- Na⁺
- Nociceptor leads to Pain

Also drawn, without a connecting line: SCN10A; Na⁺

Gene products (1): SCN10A

Small molecules: Na⁺ (CHEBI:29101), Suzetrigine (DrugBank DB18927)

Diagram labels: Brain; Extracellular; Intracellular; Spinal cord; Pain signal (Action potential); Nociceptor
References:
- Cho, Eun Bee et al. (2025) Suzetrigine for moderate to severe acute pain Trends in Phamacological Sciences. PMID 40133193